Organism: Capsicum annuum
Source: MapMan bin assignment (PLAZA 5.0)

Genes assigned to this bin (1):
- CAN.G439.4

MapMan bin: Protein biosynthesis > ribosome biogenesis > rRNA biosynthesis > rRNA transcription > rDNA transcriptional regulator (MAS2)
Identifier: 17.1.1.1.3
Parent bin: Protein biosynthesis > ribosome biogenesis > rRNA biosynthesis > rRNA transcription
